Organism: Pseudomonas sihuiensis. Proteins placed by automatic annotation (unreviewed entries).

Sub-pathway: (S)-allantoin from urate
Step 3 of 3: 2-oxo-4-hydroxy-4-carboxy-5-ureidoimidazoline decarboxylase (EC 4.1.1.97). Genes: SAMN05216363_1796 (A0A1H2LL58)
  5-hydroxy-2-oxo-4-ureido-2,5-dihydro-1H-imidazole-5-carboxylate + H(+) = (S)-allantoin + CO2 [RHEA:26301]

Pathway: urate degradation (purine metabolism) in Pseudomonas sihuiensis.
